Organism: Daucus carota
Source: MapMan bin assignment (PLAZA 5.0)

Genes assigned to this bin (73):
DCAR_007350, DCAR_023348, DCAR_015927, DCAR_012339, DCAR_017272, DCAR_000591, DCAR_027004, DCAR_030476, DCAR_028933, DCAR_017238, DCAR_017092, DCAR_004891, DCAR_027005, DCAR_012341, DCAR_016125, DCAR_027006, DCAR_018296, DCAR_012340, DCAR_023102, DCAR_005632, DCAR_019935, DCAR_015926, DCAR_023351, DCAR_014105, DCAR_009698,
DCAR_031178, DCAR_014176, DCAR_002090, DCAR_012343, DCAR_018919, DCAR_008419, DCAR_019917, DCAR_031212, DCAR_005683, DCAR_022694, DCAR_010666, DCAR_021107, DCAR_027003, DCAR_009224, DCAR_003235, DCAR_005962, DCAR_023350, DCAR_009383, DCAR_001121, DCAR_026212, DCAR_010820, DCAR_027002, DCAR_015630, DCAR_027606, DCAR_025784,
DCAR_018918, DCAR_007469, DCAR_008485, DCAR_013212, DCAR_023349, DCAR_005468, DCAR_030236, DCAR_010829, DCAR_028749, DCAR_008421, DCAR_012342, DCAR_007311, DCAR_014778, DCAR_028875, DCAR_027820, DCAR_012253, DCAR_014493, DCAR_006825, DCAR_006824, DCAR_024004, DCAR_010011, DCAR_029974, DCAR_009840

MapMan bin: RNA biosynthesis > transcriptional regulation > transcription factor (GRAS)
Identifier: 15.5.12
Parent bin: RNA biosynthesis > transcriptional regulation
